Ethylene biosynthesis from methionine

Organism: Physcomitrella patens
Source: Plant Reactome R-PPA-1119334; GO: ethylene biosynthetic process (GO:0009693)

Inferred computationally, by protein orthology, from the curated rice pathway; names of forms and residue numbers follow that pathway's proteins.

Parent pathway: Ethylene biosynthesis and signaling

Steps:

(1) Methionine adenosyltransferase
Reaction: L-Met + ATP + H2O => AdoMet + Pi + PPi
Compartment: cytosol
Enzyme or catalyst: S-adenosylmethionine synthetases, methionine adenosyltransferase activity (EC 2.5.1.6)
Where:
  L-Met = L-methionine zwitterion
  AdoMet = S-adenosyl-L-methionine zwitterion
  S-adenosylmethionine synthetases = any of Homologues of S-adenosylmethionine synthetase (LOC_OS05G04510.1), Homologues of S-adenosylmethionine synthetase 2 (LOC_OS07G29440.1)
  Homologues of S-adenosylmethionine synthetase (LOC_OS05G04510.1) = any of LOC112275184, LOC112272659, LOC112275161, Pp3c22_12780, LOC112272885
  Homologues of S-adenosylmethionine synthetase 2 (LOC_OS07G29440.1) = any of LOC112275184, LOC112272659, Pp3c22_12780, LOC112275161
Follows, from another pathway: 5-methyltetrahydropteroyltriglutamate--homocysteine S-methyltransferase (in S-adenosyl-L-methionine cycle)

Genes (5): LOC112272659, LOC112272885, LOC112275161, LOC112275184, Pp3c22_12780